# Multi-process regulation > circadian clock system > evening element regulation > Evening Complex (EC) > component ELF3

Organism: Tarenaya hassleriana
Source: MapMan bin assignment (PLAZA 5.0)

Genes assigned to this bin (5):
THA.LOC104817941, THA.LOC104810626, THA.LOC104803738, THA.LOC104811256, THA.LOC104803800

Identifier: 27.1.6.3.2
Parent bin: Multi-process regulation > circadian clock system > evening element regulation > Evening Complex (EC)
